LPS core biosynthesis in Paracoccus gahaiensis

Class: Bacterial outer membrane biogenesis. Proteins placed by automatic annotation (unreviewed entries).

Member: lipid IVA 3-deoxy-D-manno-octulosonic acid transferase (EC 2.4.99.12). Genes: FA743_16950 (A0A4U0R574), FA743_15005 (A0A4U0R641)
  lipid IVA (E. coli) + CMP-3-deoxy-beta-D-manno-octulosonate = alpha-Kdo-(2->6)-lipid IVA (E. coli) + CMP + H(+) [RHEA:28066]
